A KEGG organism pathway
Organism: Bacteriovorax stolpii (Prokaryotes > Bacteria > Bdellovibrionota > Bacteriovorax)
Derived from the reference map by orthology, which does not show that the pathway is active here.

Reactions
* L-Tyrosine <=> 3-(4-Hydroxyphenyl)pyruvate. L-Tyrosine + 2-Oxoglutarate <=> 3-(4-Hydroxyphenyl)pyruvate + L-Glutamate (R00734, EC 2.6.1.1, 2.6.1.9). Catalysed by aspartate aminotransferase: C0V70_03655, C0V70_09835; histidinol-phosphate aminotransferase: C0V70_17050.

The pathway described above: Novobiocin biosynthesis - Bacteriovorax stolpii
KEGG pathway bsto00401
Class: Metabolism > Biosynthesis of other secondary metabolites
